Organism: Paraglaciecola psychrophila 170. Proteins placed by automatic annotation (unreviewed entries).

Sub-pathway: CoA from (R)-pantothenate
Step 1 of 5: pantothenate kinase (EC 2.7.1.33). Genes: coaX (C427_5189, M4RX98)
  (R)-pantothenate + ATP = (R)-4'-phosphopantothenate + ADP + H(+) [RHEA:16373]
Step 3 of 5: phosphopantothenoylcysteine decarboxylase (EC 4.1.1.36); phosphopantothenate--cysteine ligase (CTP) (EC 6.3.2.5). Genes: coaBC (C427_0055, K7ABK5)
  N-[(R)-4-phosphopantothenoyl]-L-cysteine + H(+) = (R)-4'-phosphopantetheine + CO2 [RHEA:16793]
  (R)-4'-phosphopantothenate + L-cysteine + CTP = N-[(R)-4-phosphopantothenoyl]-L-cysteine + CMP + diphosphate + H(+) [RHEA:19397]
Step 4 of 5: pantetheine-phosphate adenylyltransferase (EC 2.7.7.3). Genes: coaD (C427_0065, K6ZUV8)
  (R)-4'-phosphopantetheine + ATP + H(+) = 3'-dephospho-CoA + diphosphate [RHEA:19801]
Step 5 of 5: dephospho-CoA kinase (EC 2.7.1.24). Genes: coaE (C427_1462, K7AX17)
  3'-dephospho-CoA + ATP = ADP + CoA + H(+) [RHEA:18245]

Pathway: coenzyme A biosynthesis (cofactor biosynthesis) in Paraglaciecola psychrophila 170.
